EMBL GEMs Clostridium gasigenes DSM 12272: Methionine Metabolism
Organism: Clostridium gasigenes DSM 12272
16 reactions and 12 genes.
The model file names no subsystems; reactions are grouped by the subsystem or pathway that their identifiers have in BiGG, VMH, KEGG or MetaCyc, so a group may be only a fragment of its pathway.

reaction | equation | compartment | EC | gene rule | PMID
CYSTGL: Cystathionine g lyase | L-Cystathionine + H2O => 2-Oxobutanoate + L-Cysteine + Ammonium | cytosol | 4.4.1.1 | WP_089973472.1 | -
CYSTL: Cystathionine b-lyase | L-Cystathionine + H2O => L-Homocysteine + Ammonium + Pyruvate | cytosol | 4.4.1.8 | WP_089969256.1 or WP_089969259.1 | -
METS: Methionine synthase | 5-Methyltetrahydrofolate + L-Homocysteine => H+ + L-Methionine + 5,6,7,8-Tetrahydrofolate | cytosol | 2.1.1.13 | WP_089970922.1 | -
METAT: Methionine adenosyltransferase | ATP + H2O + L-Methionine => S-Adenosyl-L-methionine + Phosphate + Diphosphate | cytosol | 2.5.1.6 | WP_089968364.1 | -
CYTOM: Cytosine 5 methyltransferase | S-Adenosyl-L-methionine + Cytosine <=> S-Adenosyl-L-homocysteine + H+ + 5-Methylcytosine | cytosol | 2.1.1.37 | - | -
AHCYSNS: S-adenosylhomocysteine nucleosidase | S-Adenosyl-L-homocysteine + H2O => Adenine + S-Ribosyl-L-homocysteine | cytosol | 3.2.2.9 | J1C67_RS06700 [WP_089973034_1] | -
RHCCE: S-ribosylhomocysteine cleavage enzyme | S-Ribosyl-L-homocysteine => 4,5-dihydroxy-2,3-pentanedione + L-Homocysteine | cytosol | 4.4.1.21 | WP_089973474.1 | -
DHPTDCs: 4,5-dihydroxy-2,3-pentanedione cyclization (spontaneous) | 4,5-dihydroxy-2,3-pentanedione => H2O + 4-hydroxy-5-methyl-3(2H)-furanone | cytosol | - | none (spontaneous) | -
METS_1: METS | 5-Methyltetrahydrofolate + L-Homocysteine => L-Methionine + 5,6,7,8-Tetrahydrofolate | cytosol | 2.1.1.13 | WP_089970922.1 | -
METOX1s: Methionine oxidation (spontaneous) | Hydrogen peroxide + L-Methionine => H2O + L-Methionine Sulfoxide | cytosol | - | none (spontaneous) | -
METSOXR1: L-methionine-S-oxide reductase | L-Methionine Sulfoxide + Reduced thioredoxin => H2O + L-Methionine + Oxidized thioredoxin | cytosol | 1.8.4.14 | msrB [WP_089971249_1] or WP_089973041.1 or (WP_089972536.1 and WP_089973041.1) | -
METOX2s: Methionine oxidation 2 (spontaneous) | Hydrogen peroxide + L-Methionine => H2O + L-methionine-R-sulfoxide | cytosol | - | none (spontaneous) | -
METSOXR2: L-methionine-R-sulfoxide reductase | L-methionine-R-sulfoxide + Reduced thioredoxin => H2O + L-Methionine + Oxidized thioredoxin | cytosol | 1.8.4.14 | msrB [WP_089971249_1] | -
HSERTA: Homoserine O trans acetylase | Acetyl-CoA + L-Homoserine <=> CoA + O Acetyl L homoserine | cytosol | 2.3.1.31 | WP_089971142.1 | -
AHSERL2: O acetylhomoserine  thiol  lyase | Hydrogen sulfide + O Acetyl L homoserine => Acetate + H+ + L-Homocysteine | cytosol | 2.5.1.49 | WP_089969352.1 | -
HSST: Homoserine O-succinyltransferase | L-Homoserine + Succinyl-CoA => CoA + O-Succinyl-L-homoserine | cytosol | 2.3.1.46 | WP_089971142.1 | -